# Thiamine Pyrophosphate Biosynthesis (PW491997)

Organism: Neisseria elongata subsp. glycolytica ATCC 29315
Category: Metabolic
Propagated by homology from PW002028

## Summary
The biosynthesis of thiamin begins with a PRPP being degraded by reacting with a water molecule and an L-glutamine through a amidophosphoribosyl transferase resulting in the release of an L-glutamate, a diphosphate and a 5-phospho-beta-d-ribosylamine(PRA). The latter compound, PRA, is further degrade through a phosphoribosylamine glycine ligase by reacting with a glycine and an ATP. This reaction results in the release of a hydrogen ion, an ADP, a phosphate and a N1-(5-phospho-beta-d-ribosyl)glycinamide(GAR). GAR can be metabolized by two different phosphoribosylglycinamide formyltransferase. GAR reacts with a N10-formyl tetrahydrofolate, in this case 10-formyl-tetrahydrofolate mono-L-glutamate, through a phosphoribosylglycinamide formyltransferase 1 resulting in the release of a hydroge ion, a tetrahydrofolate and a N2-formyl-N1-(5-phospho-Beta-D-ribosyl)glycinamide(FGAR). On the other hand, GAR can react with a formate and an ATP molecule through a phosphoribosylglycinamide formyltransferase 2 resulting in a release of a ADP, a phosphate, a hydrogen ion and a FGAR. The FGAR compound gets degraded by interacting with a water molecule, an L-glutamine and an ATP molecule thorugh a phosphoribosylformylglycinamide synthase resulting in the release of a L-glutamate, a phosphate, an ADP molecule, a hydrogen ion and a 2-(formamido)-N1-(5-phopho-Beta-D-ribosyl)acetamidine (FGAM). This compound is further degraded by reacting with an ATP molecule through a phosphoribosylformylglycinamide cyclo-ligase resulting in the release of a phosphate, an ADP, a hydrogen ion and a 5-amino-1-(5-phospho-beta-d-ribosyl)imidazole (AIR). The AIR molecule is degraded by reacting with a S-adenosyl-L-methionine through a HMP-P synthase resulting in the release of 3 hydrogen ions, a carbon monoxide, a formate molecule, L-methionine, 5'-deoxyadenosine and 4- amino-2-methyl-5-phophomethylpyrimidine (HMP-P). This resulting compound is phosphorylated thorugh a ATP driven phosphohydroxymethylpyrimidine kinase resulting in the release of an ADP and 4-amino-2-methyl-5-diphosphomethylpyrimidine (HMP-PP). The resulting compound interacts with a thiazole tautomer and 2 hydrogen ion through a Thiamine phosphate synthase resulting in the release of a pyrophosphate, a carbon dioxide molecule and Thiamin phosphate. This compound is phosphorylated through an ATP driven thiamin monophosphate kinase resulting in a release of an ADP and a thiamin diphosphate.

## Proteins
Glutamine--fructose-6-phosphate aminotransferase [isomerizing]; Biotin carboxylase; Phosphoribosylglycinamide formyltransferase; Oxidoreductase; Phosphoribosylformylglycinamidine cyclo-ligase; Peptidylprolyl isomerase; Thiamine-phosphate synthase; Thiamine-monophosphate kinase; N5-carboxyaminoimidazole ribonucleotide synthase; Kinase

## Genes in the diagram
glmS, accC, purN, NELON_06990, purM, NEIELOOT_02142, thiE, thiL, purK

## Compounds and other labels in the diagram
10-formyl-tetrahydrofolate mono-L-glutamate; 2-((2R,5Z)-2-Carboxy-4-methylthiazol-5(2H)-ylidene)ethyl phosphate; 2-(Formamido)-N1-(5-phospho-D-ribosyl)acetamidine; 4-amino-2-methyl-5-diphosphomethylpyrimidine; 4-amino-2-methyl-5-phosphomethylpyrimidine; 5'-Deoxyadenosine; 5'-Phosphoribosyl-N-formylglycinamide; 5-Aminoimidazole ribonucleotide; 5-Phosphoribosylamine; Adenosine diphosphate; Adenosine triphosphate; Carbon dioxide; Carbon monoxide; D-Glutamine; Formic acid; Glycine; Hydrogen Ion; L-Glutamic acid; L-Glutamine; L-Methionine; Magnesium; N1-(5-phospho-β-D-ribosyl)glycinamide; NADH; NADPH; Phosphate; Phosphoribosyl pyrophosphate; Potassium; Pyrophosphate; S-Adenosylmethionine; tetrahydropteroyl mono-L-glutamate; Thiamine monophosphate; Thiamine pyrophosphate; Water